Organism: Vibrio renipiscarius. Proteins placed by automatic annotation (unreviewed entries).

Sub-pathway: alpha-ribazole from 5,6-dimethylbenzimidazole
Step 1 of 2: nicotinate-nucleotide--dimethylbenzimidazole phosphoribosyltransferase (EC 2.4.2.21). Genes: cobT (OJ16_00770, A0A0C2NHF1)
  5,6-dimethylbenzimidazole + nicotinate beta-D-ribonucleotide = alpha-ribazole 5'-phosphate + nicotinate + H(+) [RHEA:11196]

Pathway: alpha-ribazole biosynthesis (nucleoside biosynthesis) in Vibrio renipiscarius.
